Fatty Acid Metabolism in Intrasporangium oryzae NRRL B 24470
Subsystem of EMBL GEMs Intrasporangium oryzae NRRL B 24470, a genome-scale metabolic model of Intrasporangium oryzae NRRL B 24470. It holds 3 reactions and 3 genes.
The model file names no subsystems; reactions are grouped by the subsystem or pathway that their identifiers have in BiGG, VMH, KEGG or MetaCyc, so a group may be only a fragment of its pathway.

1. Palmitoyl CoA desaturase  n C160CoA   n C161CoA, EC 1.14.19.1
   H+ + NADPH + O2 + Palmitoyl-CoA (n-C16:0CoA) -> 2 H2O + Hexadecenoyl-CoA (n-C16:1CoA) + NADP+  (cytosol)
   Genes: WP_034801103.1

2. Fatty acid synthase  n C140, EC 2.3.1.85
   Dodecanoate (n-C12:0) + 3 H+ + Malonyl-CoA + 2 NADPH -> CO2 + CoA + H2O + 2 NADP+ + Tetradecanoate (n-C14:0)  (cytosol)
   Genes: WP_051511203.1

3. PLCD
   H2O + Phosphatidyl 1D myo inositol -> 1,2-Diacyl-sn-glycerol (dihexadecanoyl, n-C16:0) + H+ + 1D-myo-Inositol 1-phosphate  (cytosol)
   Genes: WP_034802675.1